A KEGG organism pathway
Organism: Bos taurus (cow) (Eukaryotes > Animals > Mammals > Artiodactyla)
The steps and any description are KEGG's general ones. This genome's genes are matched to them by orthology.

Reaction sequence 1:
(1) L-Glutamate => gamma-L-Glutamyl-L-cysteine. ATP + L-Glutamate + L-Cysteine <=> ADP + Orthophosphate + gamma-L-Glutamyl-L-cysteine (R00894, EC 6.3.2.2). Catalysed by glutamate---cysteine ligase catalytic subunit: GCLC (512468); glutamate---cysteine ligase regulatory subunit: GCLM (525659).
(2) gamma-L-Glutamyl-L-cysteine => Glutathione. ATP + gamma-L-Glutamyl-L-cysteine + Glycine <=> ADP + Orthophosphate + Glutathione (R00497, EC 6.3.2.3). Catalysed by glutathione synthase: GSS (525059).

Further reactions:
  gamma-L-Glutamyl-L-cysteine => L-Cysteine + 5-Oxoproline. gamma-L-Glutamyl-L-cysteine <=> 5-Oxoproline + L-Cysteine (R02743, EC 4.3.2.9). Catalysed by gamma-glutamylcyclotransferase: GGCT (533374).
  5-Oxoproline => L-Glutamate. ATP + 5-Oxoproline + 2 H2O <=> ADP + Orthophosphate + L-Glutamate (R00251, EC 3.5.2.9). Catalysed by 5-oxoprolinase (ATP-hydrolysing): OPLAH (408006).
  NADPH + Glutathione disulfide => NADP+ + Glutathione. 2 Glutathione + NADP+ <=> Glutathione disulfide + NADPH + H+ (R00115, EC 1.8.1.7). Catalysed by glutathione reductase (NADPH): GSR (506406), 784358.
  Glutathione => Glutathione disulfide. Hydrogen peroxide + 2 Glutathione <=> Glutathione disulfide + 2 H2O (R00274, EC 1.11.1.9). Catalysed by glutathione peroxidase: GPX5 (112441537), GPX1 (281209), GPX3 (281210), GPX8 (511575), GPX6 (519280), GPX7 (523311), GPX5 (525988), GPX2 (533088).
  Glutathione => Cys-Gly + L-Glutamate. Glutathione + H2O <=> Cys-Gly + L-Glutamate (R00494, EC 3.4.19.13). Catalysed by gamma-glutamyltranspeptidase / glutathione hydrolase: GGT6 (613919), GGT7 (615929); gamma-glutamyltranspeptidase / glutathione hydrolase / leukotriene-C4 hydrolase: GGT1 (615582), GGT5 (787326).
  Cys-Gly => Glycine + L-Cysteine. Cys-Gly + H2O <=> L-Cysteine + Glycine (R00899, EC 3.4.11.1, 3.4.11.2). Catalysed by aminopeptidase N: ANPEP (404191); cytosol aminopeptidase: LAP3 (781648).
  Glutathione + L-Amino acid => (5-L-Glutamyl)-L-amino acid + Cys-Gly. Glutathione + L-Amino acid <=> Cys-Gly + (5-L-Glutamyl)-L-amino acid (R01262, EC 2.3.2.2). Catalysed by gamma-glutamyltranspeptidase / glutathione hydrolase: GGT6, GGT7; gamma-glutamyltranspeptidase / glutathione hydrolase / leukotriene-C4 hydrolase: GGT1, GGT5.
  (5-L-Glutamyl)-L-amino acid <=> 5-Oxoproline + L-Amino acid (R03749, EC 4.3.2.9). Catalysed by gamma-glutamylcyclotransferase: GGCT.
  Glutathione => Glutathione disulfide. Insulin + 2 Glutathione <=> Reduced insulin + Glutathione disulfide (R02824, EC 1.8.4.2). Catalysed by protein-disulfide reductase (glutathione): TXNDC12 (506991).
  Glutathione => Glutathione disulfide. Lipid hydroperoxide + 2 Glutathione <=> Lipid + Glutathione disulfide + 2 H2O (R03167, EC 1.11.1.12). Catalysed by phospholipid-hydroperoxide glutathione peroxidase: GPX4 (286809).
  RX + Glutathione => R-S-Glutathione. RX + Glutathione <=> Halide + R-S-Glutathione (R03522, EC 2.5.1.18). Catalysed by glutathione S-transferase: 100295687, 132342556, GSTA2 (281805), GSTM1 (327709), MGST1 (493719), GSTO1 (505642), GSTT4 (506093), MGST3 (507346), GSTT2 (516190), GSTT1 (517724), GSTA5 (521685), GSTA4 (533917), GSTO2 (613905), GSTM3 (615507), 615514, GSTM2 (615537), MGST2 (615552), GSTA3 (768055), GSTA1 (777644), GSTM1 (783879), 785216; prostaglandin-H2 D-isomerase / glutathione transferase: HPGDS (100139892); glutathione S-transferase kappa 1: GSTK1 (613498); glutathione S-transferase P: GSTP1 (281806), GSTP1 (525938); glutathione transferase: LANCL1 (540559).
  R-S-Glutathione => R-S-Cysteinylglycine + L-Glutamate. R-S-Glutathione + H2O <=> R-S-Cysteinylglycine + L-Glutamate (R03916, EC 2.3.2.2). Catalysed by gamma-glutamyltranspeptidase / glutathione hydrolase: GGT6, GGT7; gamma-glutamyltranspeptidase / glutathione hydrolase / leukotriene-C4 hydrolase: GGT1, GGT5.
  R-S-Cysteinylglycine => S-Substituted L-cysteine + Glycine. R-S-Cysteinylglycine + H2O <=> S-Substituted L-cysteine + Glycine (R04951, EC 3.4.11.1, 3.4.11.2). Catalysed by aminopeptidase N: ANPEP; cytosol aminopeptidase: LAP3.
  S-Substituted L-cysteine + Acetyl-CoA => S-Substituted N-acetyl-L-cysteine. Acetyl-CoA + S-Substituted L-cysteine <=> CoA + S-Substituted N-acetyl-L-cysteine (R04950, EC 2.3.1.80). Catalysed by N-acetyltransferase 8: NAT8 (101902604).
  Glutathione => Glutathione disulfide. Protein dithiol + Glutathione disulfide <=> Protein disulfide + 2 Glutathione (R03915, EC 1.8.4.2). Catalysed by protein-disulfide reductase (glutathione): TXNDC12.
  Glutathione <=> Cys-Gly + 5-Oxoproline (R11861, EC 4.3.2.7). Catalysed by glutathione-specific gamma-glutamylcyclotransferase: CHAC1 (505991), CHAC2 (511605).
  Glutathione => Glutathione disulfide. 2 Glutathione + ROOH <=> Glutathione disulfide + H2O + ROH (R12578, EC 1.11.1.27). Catalysed by peroxiredoxin 6: PRDX6 (282438).
  Spermidine => Spermine. S-Adenosylmethioninamine + Spermidine <=> 5'-Methylthioadenosine + Spermine (R02869, EC 2.5.1.22). Catalysed by spermine synthase: 534520, SMS (615950).
  Tryparedoxin => Tryparedoxin disulfide. 2'-Deoxyribonucleoside diphosphate + Tryparedoxin disulfide + H2O <=> Ribonucleoside diphosphate + Tryparedoxin (R08363, EC 1.17.4.1). Catalysed by ribonucleoside-diphosphate reductase subunit M1: RRM1 (505537); ribonucleoside-diphosphate reductase subunit M2: RRM2 (508167), RRM2B (528960).
  Trypanothione => Trypanothione disulfide. 2'-Deoxyribonucleoside diphosphate + Trypanothione disulfide + H2O <=> Ribonucleoside diphosphate + Trypanothione (R08364, EC 1.17.4.1). Catalysed by ribonucleoside-diphosphate reductase subunit M1: RRM1; ribonucleoside-diphosphate reductase subunit M2: RRM2, RRM2B.
  NADP+ => NADPH. Isocitrate + NADP+ <=> 2-Oxoglutarate + CO2 + NADPH + H+ (R00267, EC 1.1.1.42). Catalysed by isocitrate dehydrogenase: IDH1 (281235), IDH2 (327669).
  NADP+ => NADPH. 6-Phospho-D-gluconate + NADP+ <=> D-Ribulose 5-phosphate + CO2 + NADPH + H+ (R01528, EC 1.1.1.44). Catalysed by 6-phosphogluconate dehydrogenase: PGD (514939).
  NADP+ => NADPH. beta-D-Glucose 6-phosphate + NADP+ <=> D-Glucono-1,5-lactone 6-phosphate + NADPH + H+ (R02736, EC 1.1.1.363, 1.1.1.49). Catalysed by glucose-6-phosphate 1-dehydrogenase: G6PD (281179).
  L-Ornithine => Putrescine. L-Ornithine <=> Putrescine + CO2 (R00670, EC 4.1.1.17). Catalysed by ornithine decarboxylase: ODC1 (281365), 515547.
  Putrescine => Spermidine. S-Adenosylmethioninamine + Putrescine <=> 5'-Methylthioadenosine + Spermidine (R01920, EC 2.5.1.16). Catalysed by spermidine synthase: SRM (505916).
  Cadaverine => Aminopropylcadaverine. S-Adenosylmethioninamine + Cadaverine <=> 5'-Methylthioadenosine + Aminopropylcadaverine (R08359, EC 2.5.1.16). Catalysed by spermidine synthase: SRM.

Compounds on the reference map, across all species:
NADPH; NADP+; Acetyl-CoA; L-Glutamate; Glycine; Glutathione; Ascorbate; L-Ornithine; L-Cysteine; Glutathione disulfide; Putrescine; L-Amino acid; Spermidine; gamma-L-Glutamyl-L-cysteine; Spermine; RX; Cys-Gly; Cadaverine; 5-Oxoproline; Trypanothione; R-S-Glutathione; Trypanothione disulfide; Bis-gamma-glutamylcystine; (5-L-Glutamyl)-L-amino acid; Dehydroascorbate; S-Substituted L-cysteine; S-Substituted N-acetyl-L-cysteine; R-S-Cysteinylglycine; Glutathionylspermidine; Glutathionylspermine; Bis(glutathionyl)spermine; Bis(glutathionyl)spermine disulfide; Aminopropylcadaverine; Glutathionylaminopropylcadaverine; Homotrypanothione; Homotrypanothione disulfide; Tryparedoxin; Tryparedoxin disulfide

Name of this pathway: Glutathione metabolism - Bos taurus (cow)
KEGG pathway bta00480
Class: Metabolism > Metabolism of other amino acids

Modules complete in this genome:
  Glutathione biosynthesis, glutamate => glutathione (M00118)

Related pathways:
  Arginine biosynthesis; Alanine, aspartate and glutamate metabolism; Cysteine and methionine metabolism; Taurine and hypotaurine metabolism

References:
  Josch C et al. Identification of cytosolic leucyl aminopeptidase (EC 3.4.11.1) as the major cysteinylglycine-hydrolysing activity in rat liver. Biol Chem 384:213-8 (2003) doi:10.1515/BC.2003.023
  Chu L et al. A 52-kDa leucyl aminopeptidase from treponema denticola is a cysteinylglycinase that mediates the second step of glutathione metabolism. J Biol Chem 283:19351-8 (2008) doi:10.1074/jbc.M801034200
  Cappiello M et al. New role for leucyl aminopeptidase in glutathione turnover. Biochem J 378:35-44 (2004) doi:10.1042/BJ20031336
  Suzuki H et al. Aminopeptidases A, B, and N and dipeptidase D are the four cysteinylglycinases of Escherichia coli K-12. J Bacteriol 183:1489-90 (2001) doi:10.1128/JB.183.4.1489-1490.2001
  Oza SL et al. Trypanothione biosynthesis in Leishmania major. Mol Biochem Parasitol 139:107-16 (2005) doi:10.1016/j.molbiopara.2004.10.004
  Oza SL et al. Characterization of recombinant glutathionylspermidine synthetase/amidase from Crithidia fasciculata. Biochem J 364:679-86 (2002) doi:10.1042/BJ20011370
  Tetaud E et al. Cloning and characterization of the two enzymes responsible for trypanothione biosynthesis in Crithidia fasciculata. J Biol Chem 273:19383-90 (1998) PMID:9677355
  Ariyanayagam MR et al. Bis(glutathionyl)spermine and other novel trypanothione analogues in Trypanosoma cruzi. J Biol Chem 278:27612-9 (2003) doi:10.1074/jbc.M302750200
  Oza SL et al. Properties of trypanothione synthetase from Trypanosoma brucei. Mol Biochem Parasitol 131:25-33 (2003) doi:10.1016/S0166-6851(03)00176-2
  Oza SL et al. A single enzyme catalyses formation of Trypanothione from glutathione and spermidine in Trypanosoma cruzi. J Biol Chem 277:35853-61 (2002) doi:10.1074/jbc.M204403200
  Comini M et al. Trypanothione synthesis in crithidia revisited. J Biol Chem 280:6850-60 (2005) doi:10.1074/jbc.M404486200
  Hunter KJ et al. Identification and biosynthesis of N1,N9-bis(glutathionyl)aminopropylcadaverine (homotrypanothione) in Trypanosoma cruzi. Eur J Biochem 226:1019-27 (1994) PMID:7813456
  Krauth-Siegel RL et al. The parasite-specific trypanothione metabolism of trypanosoma and leishmania. Biol Chem 384:539-49 (2003) doi:10.1515/BC.2003.062
  Krauth-Siegel RL and Comini MA. Redox control in trypanosomatids, parasitic protozoa with trypanothione-based thiol metabolism. Biochim Biophys Acta 1780:1236-48 (2008) doi:10.1016/j.bbagen.2008.03.006
  Krauth-Siegel RL and Ludemann H. Reduction of dehydroascorbate by trypanothione. Mol Biochem Parasitol 80:203-8 (1996) PMID:8892297
  Dormeyer M et al. Trypanothione-dependent synthesis of deoxyribonucleotides by Trypanosoma brucei ribonucleotide reductase. J Biol Chem 276:10602-6 (2001) doi:10.1074/jbc.M010352200
  Schmidt H and Krauth-Siegel RL. Functional and physicochemical characterization of the thioredoxin system in Trypanosoma brucei. J Biol Chem 278:46329-36 (2003) doi:10.1074/jbc.M305338200
  Tetaud E and Fairlamb AH. Cloning, expression and reconstitution of the trypanothione-dependent peroxidase system of Crithidia fasciculata. Mol Biochem Parasitol 96:111-23 (1998) PMID:9851611
  Castro H et al. Complementary antioxidant defense by cytoplasmic and mitochondrial peroxiredoxins in Leishmania infantum. Free Radic Biol Med 33:1552-62 (2002) doi:10.1016/S0891-5849(02)01089-4
  Wilkinson SR et al. Distinct mitochondrial and cytosolic enzymes mediate trypanothione-dependent peroxide metabolism in Trypanosoma cruzi. J Biol Chem 275:8220-5 (2000) doi:10.1074/jbc.275.11.8220
  Konig J and Fairlamb AH. A comparative study of type I and type II tryparedoxin peroxidases in Leishmania major. FEBS J 274:5643-58 (2007) doi:10.1111/j.1742-4658.2007.06087.x
  Hillebrand H et al. A second class of peroxidases linked to the trypanothione metabolism. J Biol Chem 278:6809-15 (2003) doi:10.1074/jbc.M210392200
  Soksawatmaekhin W et al. Excretion and uptake of cadaverine by CadB and its physiological functions in Escherichia coli. Mol Microbiol 51:1401-12 (2004) doi:10.1046/j.1365-2958.2003.03913.x
  Pegg AE et al. Specificity of mammalian spermidine synthase and spermine synthase. Biochem J 197:315-20 (1981) PMID:6798961
